MapMan bin: Protein modification > phosphorylation > protein serine/threonine phosphatase superfamily > PPP Fe-Zn-dependent phosphatase families
Species: Medicago truncatula
Database: MapMan bin assignment (PLAZA 5.0)
Identifier: 18.4.25.1
Parent bin: Protein modification > phosphorylation > protein serine/threonine phosphatase superfamily
Child terms with annotated genes: Protein modification > phosphorylation > protein serine/threonine phosphatase superfamily > PPP Fe-Zn-dependent phosphatase families > PP1-class phosphatase (8); Protein modification > phosphorylation > protein serine/threonine phosphatase superfamily > PPP Fe-Zn-dependent phosphatase families > PP2A-class  phosphatase complexes (23); Protein modification > phosphorylation > protein serine/threonine phosphatase superfamily > PPP Fe-Zn-dependent phosphatase families > PP4-class phosphatase complex (4); Protein modification > phosphorylation > protein serine/threonine phosphatase superfamily > PPP Fe-Zn-dependent phosphatase families > PP5-class phosphatase (3); Protein modification > phosphorylation > protein serine/threonine phosphatase superfamily > PPP Fe-Zn-dependent phosphatase families > PP6-class phosphatase (1); Protein modification > phosphorylation > protein serine/threonine phosphatase superfamily > PPP Fe-Zn-dependent phosphatase families > PP7-class phosphatase (2); Protein modification > phosphorylation > protein serine/threonine phosphatase superfamily > PPP Fe-Zn-dependent phosphatase families > PPKL-class phosphatase (BSU/BSL) (3); Protein modification > phosphorylation > protein serine/threonine phosphatase superfamily > PPP Fe-Zn-dependent phosphatase families > Shewanella-like phosphatase (SLP) (3)

Protein modification > phosphorylation > protein serine/threonine phosphatase superfamily > PPP Fe-Zn-dependent phosphatase families > PP1-class phosphatase (8):
Medtr1g043240, Medtr1g074880, Medtr1g079950, Medtr5g081230, Medtr7g112870, Medtr7g116380, Medtr8g005010, Medtr8g098980

Protein modification > phosphorylation > protein serine/threonine phosphatase superfamily > PPP Fe-Zn-dependent phosphatase families > PP2A-class  phosphatase complexes (23):
Medtr1g011460, Medtr1g040810, Medtr1g062950, Medtr1g075800, Medtr1g080030, Medtr1g111270, Medtr1g111570, Medtr1g112940, Medtr2g100370, Medtr3g080070, Medtr3g086010, Medtr3g107980, Medtr4g113020, Medtr4g119230, Medtr5g037200, Medtr6g022720, Medtr6g084690, Medtr7g102900, Medtr7g107310, Medtr7g116150, Medtr8g015880, Medtr8g062430, Medtr8g085610

Protein modification > phosphorylation > protein serine/threonine phosphatase superfamily > PPP Fe-Zn-dependent phosphatase families > PP4-class phosphatase complex (4):
Medtr2g034560 Medtr4g077610 Medtr4g121890 Medtr5g093990

Protein modification > phosphorylation > protein serine/threonine phosphatase superfamily > PPP Fe-Zn-dependent phosphatase families > PP5-class phosphatase (3):
- Medtr2g100130
- Medtr3g452710
- Medtr2g100160

Protein modification > phosphorylation > protein serine/threonine phosphatase superfamily > PPP Fe-Zn-dependent phosphatase families > PP6-class phosphatase (1):
Medtr1g039380

Protein modification > phosphorylation > protein serine/threonine phosphatase superfamily > PPP Fe-Zn-dependent phosphatase families > PP7-class phosphatase (2):
- Medtr2g099710
- Medtr8g072600

Protein modification > phosphorylation > protein serine/threonine phosphatase superfamily > PPP Fe-Zn-dependent phosphatase families > PPKL-class phosphatase (BSU/BSL) (3):
- Medtr1g089370
- Medtr2g087530
- Medtr4g050540

Protein modification > phosphorylation > protein serine/threonine phosphatase superfamily > PPP Fe-Zn-dependent phosphatase families > Shewanella-like phosphatase (SLP) (3):
Medtr5g072900, Medtr7g006040, Medtr8g064720
